Organism: Triticum dicoccoides
Source: MapMan bin assignment (PLAZA 5.0)

Genes assigned to this bin (2):
- TRIDC3AG008760
- TRIDC3BG011760

MapMan bin: RNA processing > RNA 3'-end processing > mRNA polyadenylation > Cleavage Stimulatory Factor (CstF) complex > component CstF77/Rna14
Identifier: 16.3.1.3.1
Parent bin: RNA processing > RNA 3'-end processing > mRNA polyadenylation > Cleavage Stimulatory Factor (CstF) complex
